Pathway: Non-homologous end-joining - Populus trichocarpa (black cottonwood)
KEGG pathway pop03450
Organism: Populus trichocarpa (black cottonwood) (Eukaryotes > Plants > Eudicots > Willow family)
Projected from a reference pathway through KEGG orthologs, so not all of it need apply to this organism.
Class: Genetic Information Processing > Replication and repair

[Genes]
* 7459057: DNA polymerase lambda isoform X1 [K03512; EC 2.7.7.7, 4.2.99.-]
* 18103998: flap endonuclease 1 [K04799; EC 3.1.-.-]
* 7484065: DNA ligase 4 [K10777; EC 6.5.1.1]
* 18095655: double-strand break repair protein MRE11 [K10865]
* 7495838: DNA repair protein RAD50 [K10866; EC 3.6.-.-]
* 7472336: ATP-dependent DNA helicase 2 subunit KU70 isoform X2 [K10884]
* 7464861: ATP-dependent DNA helicase 2 subunit 2 [K10885]
